Pyrimidine salvage in Aeoliella mucimassa Pan181

Genome GCF_007748035.1 (Planctomycetota); 6 of 11 orthologous groups present.

- Cdd, Cytidine deaminase (COG0295; EC 3.5.4.5): Pan181_RS07785 (WP_197529022.1, 128 aa)
- SsnA, Cytosine deaminase (COG0402; EC 3.5.4.1): Pan181_RS12845 (WP_145247214.1, 423 aa)
- Upp, Uracil phosphoribosyltransferase (COG0035; EC 2.4.2.9): Pan181_RS08875 (WP_145246485.1, 217 aa)
- DeoA, Thymidine phosphorylase (COG0213; EC 2.4.2.4): Pan181_RS05455 (WP_145245872.1, 427 aa)
- NrdA, Ribonucleotide reductase alpha subunit (COG0209; EC 1.17.4.1): Pan181_RS01315 (WP_145245123.1, 1009 aa)
- URH1, Pyrimidine-specific ribonucleoside hydrolase (COG1957; EC 3.2.2.8): Pan181_RS06560 (WP_145246067.1, 334 aa), Pan181_RS10295 (WP_145246732.1, 309 aa)
Not found in this genome: PyrR (COG2065), Udk (COG0572), NrdB (COG0208), Tdk (COG1435), Udp (COG2820)
